Organism: Setaria viridis
Source: MapMan bin assignment (PLAZA 5.0)

Genes assigned to this bin (1):
- Sevir.1G145613

MapMan bin: Cellular respiration > oxidative phosphorylation > cytochrome c > CCM cytochrome c maturation system (system I) > CcmABC complex > component CcmC
Identifier: 2.4.4.2.1.3
Parent bin: Cellular respiration > oxidative phosphorylation > cytochrome c > CCM cytochrome c maturation system (system I) > CcmABC complex
